# Protein modification > lipidation > N-terminal myristoylation > N-myristoyltransferase

Organism: Acer truncatum
Source: MapMan bin assignment (PLAZA 5.0)

Genes assigned to this bin (2):
- Atru.chr1.3793
- Atru.chr7.1630

Identifier: 18.3.1.1
Parent bin: Protein modification > lipidation > N-terminal myristoylation
